# Photosynthesis > photophosphorylation > photosystem II > assembly > assembly factor (RBD1)

Organism: Chara braunii
Source: MapMan bin assignment (PLAZA 5.0)

Genes assigned to this bin (1):
- CBR_g55374

Identifier: 1.1.1.3.15
Parent bin: Photosynthesis > photophosphorylation > photosystem II > assembly
